Propanoate metabolism in unclassified Clostridiales 4 (metagenomic species pangenome msp_0556)
Subsystem of Gut microbiome atlas model msp_0556, a genome-scale metabolic model of unclassified Clostridiales 4 (metagenomic species pangenome msp_0556). It holds 9 reactions.
The model file names no subsystems; reactions are grouped by the subsystem or pathway that their identifiers have in BiGG, VMH, KEGG or MetaCyc, so a group may be only a fragment of its pathway.

1. Malonyl-CoA:pyruvate carboxyltransferase (rxn00258), EC 2.1.3.1
   Pyruvate + Malonyl-CoA ⇌ Acetyl-CoA + Oxaloacetate  (cytosol)

2. Propinol adenylate:CoA ligase (AMP-forming) (rxn00675), EC 6.2.1.1, 6.2.1.17
   CoA + Propionyladenylate → AMP + Propionyl-CoA  (cytosol)

3. acetyl-CoA:phosphate acetyltransferase (rxn00670), EC 2.3.1.8
   Phosphate + H+ + Propionyl-CoA ⇌ CoA + Propionyl phosphate  (cytosol)

4. ATP:acetate phosphotransferase (rxn00985), EC 2.7.2.1, 2.7.2.15
   ADP + Propionyl phosphate → ATP + H+ + Propionate  (cytosol)

5. Propanoyl-CoA:(acceptor) 2,3-oxidoreductase (rxn06691), EC 1.3.99.3
   Propionyl-CoA + Electron-transferring flavoprotein ⇌ Acrylyl-CoA + Reduced electron-transferring flavoprotein  (cytosol)

6. 2-Hydroxybutyrate:NAD+ oxidoreductase (rxn00741), EC 1.1.1.27
   NADH + H+ + 2-Oxobutyrate → NAD + 2-Hydroxybutyrate  (cytosol)

7. Glycerone-phosphate phospho-lyase (rxn00748), EC 4.2.3.3
   Glycerone-phosphate → Phosphate + H+ + 2-Oxopropanal  (cytosol)

8. Propanoate:CoA ligase (AMP-forming) (rxn00986), EC 6.2.1.1, 6.2.1.17
   PPi + Propionyladenylate → ATP + H+ + Propionate  (cytosol)

9. Propane-1,2-diol:NAD+ oxidoreductase (rxn01615), EC 1.1.1.77
   NADH + H+ + L-Lactaldehyde → NAD + 1,2-Propanediol  (cytosol)